Organism: Kriegella aquimaris. Proteins placed by automatic annotation (unreviewed entries).

Sub-pathway: L-leucine from 3-methyl-2-oxobutanoate
Step 2 of 4: 3-isopropylmalate dehydratase (EC 4.2.1.33). Genes: SAMN04488514_10348 (A0A1G9N635), leuC (SAMN04488514_10347, A0A1G9N676)
  (2R,3S)-3-isopropylmalate = (2S)-2-isopropylmalate [RHEA:32287]
Step 3 of 4: 3-isopropylmalate dehydrogenase (EC 1.1.1.85). Genes: SAMN04488514_101804 (A0A1G9K2M3), leuB (SAMN04488514_10350, A0A1G9N6G5)
  (2R,3S)-3-isopropylmalate + NAD(+) = 4-methyl-2-oxopentanoate + CO2 + NADH [RHEA:32271]
Step 4 of 4: branched-chain-amino-acid transaminase (EC 2.6.1.42). Genes: SAMN04488514_11836 (A0A1G9XJZ7)
  L-leucine + 2-oxoglutarate = 4-methyl-2-oxopentanoate + L-glutamate [RHEA:18321]
  L-valine + 2-oxoglutarate = 3-methyl-2-oxobutanoate + L-glutamate [RHEA:24813]
  L-isoleucine + 2-oxoglutarate = (S)-3-methyl-2-oxopentanoate + L-glutamate [RHEA:24801]

Pathway: L-leucine biosynthesis (amino-acid biosynthesis) in Kriegella aquimaris.
